1,6-anhydro-N-acetylmuramate degradation in Dokdonella immobilis

Class: Amino-sugar metabolism. Proteins placed by automatic annotation (unreviewed entries).

Member: anhydro-N-acetylmuramic acid kinase (EC 2.7.1.170). Genes: anmK (SAMN05216289_14026, A0A1I5AND5)
  1,6-anhydro-N-acetyl-beta-muramate + ATP + H2O = N-acetyl-D-muramate 6-phosphate + ADP + H(+) [RHEA:24952]
